Transport, Outer Membrane Porin in Ammonifex degensii KC4
Subsystem of EMBL GEMs Ammonifex degensii KC4, a genome-scale metabolic model of Ammonifex degensii KC4. It holds 17 reactions.
The model file names no subsystems; reactions are grouped by the subsystem or pathway that their identifiers have in BiGG, VMH, KEGG or MetaCyc, so a group may be only a fragment of its pathway.

1. LalaDgluMdap (tripeptide) transport via diffusion (extracellular to periplasm)
   L-alanine-D-glutamate-meso-2,6-diaminoheptanedioate [extracellular space] <-> L-alanine-D-glutamate-meso-2,6-diaminoheptanedioate [periplasm]

2. GlcNAc-anhMurNAc transport via diffusion (extracellular to periplasm)
   N-Acetyl-D-glucosamine(anhydrous)N-Acetylmuramic acid [extracellular space] <-> N-Acetyl-D-glucosamine(anhydrous)N-Acetylmuramic acid [periplasm]

3. L-arginine transport via diffusion (extracellular to periplasm)
   L-Arginine [extracellular space] <-> L-Arginine [periplasm]

4. Arsenite transport via diffusion (extracellular to periplasm)
   Arsenite [extracellular space] <-> Arsenite [periplasm]

5. Copper (Cu+2) transport via diffusion (extracellular to periplasm)
   Cu2+ [extracellular space] <-> Cu2+ [periplasm]

6. D-lactate transport via diffusion (extracellular to periplasm)
   D-Lactate [extracellular space] <-> D-Lactate [periplasm]

7. Iron (II) transport via diffusion (extracellular to periplasm)
   Fe2+ [extracellular space] <-> Fe2+ [periplasm]

8. H2O transport via diffusion (extracellular to periplasm)
   H2O [extracellular space] <-> H2O [periplasm]
   Genes: none (spontaneous)

9. H2s transport via diffusion (extracellular to periplasm)
   Hydrogen sulfide [extracellular space] <-> Hydrogen sulfide [periplasm]

10. L-lactate transport via diffusion (extracellular to periplasm)
   L-Lactate [extracellular space] <-> L-Lactate [periplasm]

11. L-lysine transport via diffusion (extracellular to periplasm)
   L-Lysine [extracellular space] <-> L-Lysine [periplasm]

12. Mannose 6-phosphate transport via diffusion (extracellular to periplasm)
   D-Mannose 6-phosphate [extracellular space] <-> D-Mannose 6-phosphate [periplasm]

13. Nitrious oxide transport via diffusion (extracellular to periplasm)
   Nitrous oxide [extracellular space] <-> Nitrous oxide [periplasm]

14. Ammonia transport via diffusion (extracellular to periplasm)
   Ammonium [extracellular space] <-> Ammonium [periplasm]
   Genes: none (spontaneous)

15. Nitrite transport via diffusion (extracellular to periplasm)
   Nitrite [extracellular space] <-> Nitrite [periplasm]

16. Sulfite transport via diffusion (extracellular to periplasm)
   Sulfite [extracellular space] <-> Sulfite [periplasm]

17. Tetrathionate transport via diffusion extracellular to periplasm
   Tetrathionate [extracellular space] <-> Tetrathionate [periplasm]